Maturity onset diabetes of the young - Lagenorhynchus albirostris (white-beaked dolphin)
KEGG pathway lalb04950
Organism: Lagenorhynchus albirostris (white-beaked dolphin) (Eukaryotes > Animals > Mammals > Artiodactyla)
Derived from the reference map by orthology, which does not show that the pathway is active here.
Class: Human Diseases > Endocrine and metabolic disease

[Interactions and regulation (reference wiring, genes placed by orthology)]
HHEX acts indirectly on PDX1.
PDX1 induces expression of NR5A2.
MNX1 acts indirectly on PDX1.
ONECUT1 induces expression of PDX1.
ONECUT1 induces expression of HNF1B and NEUROG3.
NEUROG3 induces expression of NKX2-2, PAX6, PAX4 and NEUROD1.
NKX2-2 acts indirectly on NKX6-1.
HES1 inhibits NEUROG3.
FOXA2 induces expression of PDX1.
PDX1 induces expression of NKX6-1 and HNF4A.
HNF4A induces expression of PKLR and SLC2A2.
MAFA induces expression of PDX1 and INS.
PAX6 induces expression of PDX1, GCK and INS.
HNF1A induces expression of HNF4A, HNF4G and FOXA3.
NKX2-2 induces expression of INS and GCK.
NEUROD1 induces expression of INS and GCK.

[Genes]
INS (132526579): insulin [K04526]
HES1 (132521092): hairy and enhancer of split 1 [K06054]
HNF4A (132505034): hepatocyte nuclear factor 4-alpha [K07292]
SLC2A2 (132520479): MFS transporter, SP family, solute carrier family 2 (facilitated glucose transporter), member 2 [K07593]
PDX1 (132508811): insulin promoter factor 1 [K07594]
MAFA (132508429): transcription factor MAFA [K07595]
HHEX (132506905): homeobox protein HEX [K08024]
MNX1 (132524044): homeobox protein HB9 [K08025]
ONECUT1 (132531479): one cut domain, family member 1 (hepatocyte nuclear factor 6) [K08026]
NR5A2 (132507413): nuclear receptor subfamily 5 group A member 2 [K08027]
NEUROG3 (132507410): neurogenin 3 [K08028]
NKX2-2 (132505794): homeobox protein Nkx-2.2 [K08029]
NKX6-1 (132519250): homeobox protein Nkx-6.1 [K08030]
PAX6 (132525197): paired box protein 6 [K08031]
PAX4 (132524980): paired box protein 4 [K08032]
NEUROD1 (132521735): neurogenic differentiation factor 1 [K08033]
HNF1B (132511875): transcription factor 2, hepatocyte nuclear factor 1-beta [K08034]
FOXA2 (132505474): forkhead box protein A2, hepatocyte nuclear factor 3-beta [K08035]
HNF1A (132504339): transcription factor 1, hepatocyte nuclear factor 1-alpha [K08036]
HNF4G (132507893): hepatocyte nuclear factor 4-gamma [K08037]
FOXA3 (132509837): forkhead box protein A3, hepatocyte nuclear factor 3-gamma [K08038]
BHLHA15 (132506527): class A basic helix-loop-helix protein 15 [K08040]
PKLR (132515928): pyruvate kinase isozymes R/L [K12406; EC 2.7.1.40]
GCK (132524865): glucokinase [K12407; EC 2.7.1.2]
RFX6 (132530923): regulatory factor X 6 [K19521]
